RNA processing > RNA 3'-end processing > snRNA maturation > DSP snRNA processing complex > nuclease component CPSF73-I
Oryza sativa Kitaake, MapMan bin assignment (PLAZA 5.0)

Identifier: 16.3.2.1.5
Parent bin: RNA processing > RNA 3'-end processing > snRNA maturation > DSP snRNA processing complex

Genes assigned to this bin (1):
- OsKitaake03g418300
